L-histidine biosynthesis in Tindallia magadiensis

Class: Amino-acid biosynthesis. Proteins placed by automatic annotation (unreviewed entries).

Sub-pathway: L-histidine from 5-phospho-alpha-D-ribose 1-diphosphate
Step 1 of 9: ATP phosphoribosyltransferase (EC 2.4.2.17). Genes: hisG (SAMN05192551_104144, A0A1I3DX40)
  1-(5-phospho-beta-D-ribosyl)-ATP + diphosphate = 5-phospho-alpha-D-ribose 1-diphosphate + ATP [RHEA:18473]
Step 3 of 9: phosphoribosyl-AMP cyclohydrolase (EC 3.5.4.19); phosphoribosyl-ATP diphosphatase (EC 3.6.1.31). Genes: hisI (SAMN05192551_104137, A0A1I3DWH3)
  1-(5-phospho-beta-D-ribosyl)-5'-AMP + H2O = 1-(5-phospho-beta-D-ribosyl)-5-[(5-phospho-beta-D-ribosylamino)methylideneamino]imidazole-4-carboxamide [RHEA:20049]
  1-(5-phospho-beta-D-ribosyl)-ATP + H2O = 1-(5-phospho-beta-D-ribosyl)-5'-AMP + diphosphate + H(+) [RHEA:22828]
Step 4 of 9: 1-(5-phosphoribosyl)-5-[(5-phosphoribosylamino)methylideneamino]imidazole-4-carboxamide isomerase (EC 5.3.1.16). Genes: hisA (SAMN05192551_104139, A0A1I3DWM4)
  1-(5-phospho-beta-D-ribosyl)-5-[(5-phospho-beta-D-ribosylamino)methylideneamino]imidazole-4-carboxamide = 5-[(5-phospho-1-deoxy-D-ribulos-1-ylimino)methylamino]-1-(5-phospho-beta-D-ribosyl)imidazole-4-carboxamide [RHEA:15469]
Step 5 of 9: imidazole glycerol-phosphate synthase (EC 4.3.2.10). Genes: hisF (SAMN05192551_104138, A0A1I3DWY9)
  5-[(5-phospho-1-deoxy-D-ribulos-1-ylimino)methylamino]-1-(5-phospho-beta-D-ribosyl)imidazole-4-carboxamide + L-glutamine = D-erythro-1-(imidazol-4-yl)glycerol 3-phosphate + 5-amino-1-(5-phospho-beta-D-ribosyl)imidazole-4-carboxamide + L-glutamate + H(+) [RHEA:24793]
Step 5 of 9: imidazole glycerol-phosphate synthase (EC 4.3.2.10); glutaminase (EC 3.5.1.2). Genes: hisH (SAMN05192551_104140, A0A1I3DWG0)
  5-[(5-phospho-1-deoxy-D-ribulos-1-ylimino)methylamino]-1-(5-phospho-beta-D-ribosyl)imidazole-4-carboxamide + L-glutamine = D-erythro-1-(imidazol-4-yl)glycerol 3-phosphate + 5-amino-1-(5-phospho-beta-D-ribosyl)imidazole-4-carboxamide + L-glutamate + H(+) [RHEA:24793]
  L-glutamine + H2O = L-glutamate + NH4(+) [RHEA:15889]
Step 6 of 9: imidazoleglycerol-phosphate dehydratase (EC 4.2.1.19). Genes: hisB (SAMN05192551_104141, A0A1I3DWN3)
  D-erythro-1-(imidazol-4-yl)glycerol 3-phosphate = 3-(imidazol-4-yl)-2-oxopropyl phosphate + H2O [RHEA:11040]
Step 7 of 9: histidinol-phosphate transaminase (EC 2.6.1.9). Genes: hisC (SAMN05192551_104142, A0A1I3DWH8)
  L-histidinol phosphate + 2-oxoglutarate = 3-(imidazol-4-yl)-2-oxopropyl phosphate + L-glutamate [RHEA:23744]
Step 8 of 9: histidinol-phosphatase (EC 3.1.3.15). Genes: SAMN05192551_101430 (A0A1I3AVL5)
  L-histidinol phosphate + H2O = L-histidinol + phosphate [RHEA:14465]
Step 9 of 9: histidinol dehydrogenase (EC 1.1.1.23). Genes: hisD (SAMN05192551_104143, A0A1I3DWW5)
  L-histidinol + 2 NAD(+) + H2O = L-histidine + 2 NADH + 3 H(+) [RHEA:20641]

Not placed at a step:
Other members. Genes: hisZ (SAMN05192551_104145, A0A1I3DWR5)
